Organism: Exiguobacterium oxidotolerans. Proteins placed by automatic annotation (unreviewed entries).

Member: preQ1 synthase (EC 1.7.1.13). Genes: queF (EXIGUO9Y_230120, A0A653I893)
  7-aminomethyl-7-carbaguanine + 2 NADP(+) = 7-cyano-7-carbaguanine + 2 NADPH + 3 H(+) [RHEA:13409]
Member: tRNA-guanosine(34) preQ1 transglycosylase (EC 2.4.2.29). Genes: tgt (EXIGUO9Y_270284, A0A653IBA2)
  7-aminomethyl-7-carbaguanine + guanosine(34) in tRNA = 7-aminomethyl-7-carbaguanosine(34) in tRNA + guanine [RHEA:24104]
Member: S-adenosylmethionine:tRNA ribosyltransferase-isomerase (EC 2.4.99.17). Genes: queA (EXIGUO9Y_270283, A0A653IBE6)
  7-aminomethyl-7-carbaguanosine(34) in tRNA + S-adenosyl-L-methionine = epoxyqueuosine(34) in tRNA + adenine + L-methionine + 2 H(+) [RHEA:32155]

Pathway: tRNA-queuosine biosynthesis (trna modification) in Exiguobacterium oxidotolerans.
